Transport, extracellular in Stanieria cyanosphaera PCC 7437
Subsystem of EMBL GEMs Stanieria cyanosphaera PCC 7437, a genome-scale metabolic model of Stanieria cyanosphaera PCC 7437. It holds 25 reactions and 10 genes.
The model file names no subsystems; reactions are grouped by the subsystem or pathway that their identifiers have in BiGG, VMH, KEGG or MetaCyc, so a group may be only a fragment of its pathway.

- Acetoacetate [extracellular space] + H+ [extracellular space] <=> Acetoacetate [cytosol] + H+ [cytosol]. Acetoacetate transport via proton symport, no gene assigned.
- Acetaldehyde [extracellular space] <=> Acetaldehyde [cytosol]. Acetaldehyde reversible transport, spontaneous (no gene).
- Adenine [extracellular space] + H+ [extracellular space] => Adenine [cytosol] + H+ [cytosol]. Adenine transport in via proton symport, no gene assigned.
- 1,5-Diaminopentane [cytosol] + H+ [extracellular space] + L-Lysine [extracellular space] => H+ [cytosol] + L-Lysine [cytosol] + 1,5-Diaminopentane [extracellular space]. Lysine/Cadaverine antiporter, no gene assigned.
- Choline [extracellular space] + H+ [extracellular space] <=> Choline [cytosol] + H+ [cytosol]. Choline transport via proton symport, no gene assigned.
- CO2 [extracellular space] <=> CO2 [cytosol]. CO2 transporter via diffusion, spontaneous (no gene).
- ATP [cytosol] + H2O [cytosol] + Meso-2,6-Diaminoheptanedioate [extracellular space] => Meso-2,6-Diaminoheptanedioate [cytosol] + ADP [cytosol] + H+ [cytosol] + Phosphate [cytosol]. M-diaminopimelic acid ABC transport, no gene assigned.
- Deoxycytidine [extracellular space] + H+ [extracellular space] => Deoxycytidine [cytosol] + H+ [cytosol]. Deoxycytidine transport in via proton symport, no gene assigned.
- H+ [extracellular space] + D-Lactate [extracellular space] <=> H+ [cytosol] + D-Lactate [cytosol]. D lactate transport via proton symport, encoded by WP_015212052.1.
- Ethanolamine [extracellular space] <=> Ethanolamine [cytosol]. Ethanolamine transport via diffusion  extracellular, no gene assigned.
- H2O [extracellular space] <=> H2O [cytosol]. H2O transport via diffusion, spontaneous (no gene).
- Hydrogen sulfide [extracellular space] <=> Hydrogen sulfide [cytosol]. H2St, spontaneous (no gene).
- H+ [extracellular space] + Potassium [extracellular space] => H+ [cytosol] + Potassium [cytosol]. Potassium reversible transport  via proton symport, encoded by WP_015193342.1 or WP_015194287.1.
- H+ [extracellular space] + L-Lactate [extracellular space] <=> H+ [cytosol] + L-Lactate [cytosol]. L lactate reversible transport via proton symport, encoded by WP_015212052.1.
- Sodium [cytosol] + H+ [extracellular space] => H+ [cytosol] + Sodium [extracellular space]. Sodium proton antiporter  HNA is 11, encoded by WP_015193775.1.
- Ammonium [extracellular space] <=> Ammonium [cytosol]. Ammonia reversible transport, encoded by WP_015192112.1 (can also be spontaneous).
- Nitric oxide [extracellular space] <=> Nitric oxide [cytosol]. NO transport (diffusion), no gene assigned.
- O2 [extracellular space] <=> O2 [cytosol]. O2 transport  diffusion, spontaneous (no gene).
- H+ [extracellular space] + Phosphate [extracellular space] <=> H+ [cytosol] + Phosphate [cytosol]. Phosphate reversible transport via symport, encoded by WP_015195370.1.
- H+ [extracellular space] + L-Proline [extracellular space] <=> H+ [cytosol] + L-Proline [cytosol]. L proline reversible transport via proton symport, encoded by WP_015191694.1.
- Ornithine [cytosol] + Putrescine [extracellular space] <=> Putrescine [cytosol] + Ornithine [extracellular space]. Putrescine/ornithine antiporter, encoded by WP_015191937.1.
- Pyridoxine [extracellular space] <=> Pyridoxine [cytosol]. Pyridoxine transport via diffusion, no gene assigned.
- 2 Sodium [extracellular space] + Sulfate [extracellular space] => 2 Sodium [cytosol] + Sulfate [cytosol]. SO4t4 2, encoded by WP_041619998.1.
- Spermidine [cytosol] + H+ [extracellular space] => H+ [cytosol] + Spermidine [extracellular space]. Spermidine transport out via proton antiport, encoded by WP_015193547.1.
- H+ [extracellular space] + Succinate [extracellular space] <=> H+ [cytosol] + Succinate [cytosol]. Succinate transport via proton symport, no gene assigned.

Genes: WP_015212052.1, WP_015193342.1, WP_015194287.1, WP_015193775.1, WP_015192112.1, WP_015195370.1, WP_015191694.1, WP_015191937.1, WP_041619998.1, WP_015193547.1